# Riboflavin metabolism - Pseudomonas phytophila
KEGG pathway ppao00740
Organism: Pseudomonas phytophila (Prokaryotes > Bacteria > other Gammaproteobacteria > Pseudomonas)
Projected from a reference pathway through KEGG orthologs, so not all of it need apply to this organism.
Class: Metabolism > Metabolism of cofactors and vitamins

[Riboflavin biosynthesis, plants and bacteria, GTP => riboflavin/FMN/FAD (module M00125, complete in this genome)]
1) GTP => 2,5-Diamino-6-(5-phospho-D-ribosylamino)pyrimidin-4(3H)-one. GTP + 4 H2O <=> Formate + 2,5-Diamino-6-(5-phospho-D-ribosylamino)pyrimidin-4(3H)-one + 2 Orthophosphate (R00425, EC 3.5.4.25). Catalysed by GTP cyclohydrolase II: ribA (K3169_26920); 3,4-dihydroxy 2-butanone 4-phosphate synthase / GTP cyclohydrolase II: K3169_19150, K3169_26945.
2) 2,5-Diamino-6-(5-phospho-D-ribosylamino)pyrimidin-4(3H)-one => 5-Amino-6-(5'-phosphoribosylamino)uracil. 2,5-Diamino-6-(5-phospho-D-ribosylamino)pyrimidin-4(3H)-one + H2O <=> 5-Amino-6-(5'-phosphoribosylamino)uracil + Ammonia (R03459, EC 3.5.4.26). Catalysed by diaminohydroxyphosphoribosylaminopyrimidine deaminase / 5-amino-6-(5-phosphoribosylamino)uracil reductase: ribD (K3169_26955).
3) 5-Amino-6-(5'-phosphoribosylamino)uracil => 5-Amino-6-(5'-phospho-D-ribitylamino)uracil. 5-Amino-6-(5'-phospho-D-ribitylamino)uracil + NADP+ <=> 5-Amino-6-(5'-phosphoribosylamino)uracil + NADPH + H+ (R03458, EC 1.1.1.193). Catalysed by diaminohydroxyphosphoribosylaminopyrimidine deaminase / 5-amino-6-(5-phosphoribosylamino)uracil reductase: ribD.
4) 5-Amino-6-(5'-phospho-D-ribitylamino)uracil => 5-Amino-6-(1-D-ribitylamino)uracil. 5-Amino-6-(5'-phospho-D-ribitylamino)uracil + H2O <=> 5-Amino-6-(1-D-ribitylamino)uracil + Orthophosphate (R07280, EC 3.1.3.104). Catalysed by FMN hydrolase / 5-amino-6-(5-phospho-D-ribitylamino)uracil phosphatase: K3169_00640.
5) New starting compound: D-Ribulose 5-phosphate => L-3,4-Dihydroxybutan-2-one 4-phosphate. D-Ribulose 5-phosphate <=> L-3,4-Dihydroxybutan-2-one 4-phosphate + Formate (R07281, EC 4.1.99.12). Catalysed by 3,4-dihydroxy 2-butanone 4-phosphate synthase / GTP cyclohydrolase II: K3169_19150, K3169_26945.
6) 5-Amino-6-(1-D-ribitylamino)uracil + L-3,4-Dihydroxybutan-2-one 4-phosphate => 6,7-Dimethyl-8-(D-ribityl)lumazine. 5-Amino-6-(1-D-ribitylamino)uracil + L-3,4-Dihydroxybutan-2-one 4-phosphate <=> 6,7-Dimethyl-8-(D-ribityl)lumazine + 2 H2O + Orthophosphate (R04457, EC 2.5.1.78). Catalysed by 6,7-dimethyl-8-ribityllumazine synthase: K3169_21415, ribE (K3169_26940).
7) 6,7-Dimethyl-8-(D-ribityl)lumazine => Riboflavin. 2 6,7-Dimethyl-8-(D-ribityl)lumazine <=> Riboflavin + 5-Amino-6-(1-D-ribitylamino)uracil (R00066, EC 2.5.1.9). Catalysed by riboflavin synthase: K3169_26950.
8) Riboflavin => FMN. ATP + Riboflavin <=> ADP + FMN (R00549, EC 2.7.1.26). Catalysed by riboflavin kinase / FMN adenylyltransferase: ribF (K3169_04485).
9) FMN => FAD. ATP + FMN <=> Diphosphate + FAD (R00161, EC 2.7.7.2). Catalysed by riboflavin kinase / FMN adenylyltransferase: ribF.

[Further reactions]
- FMN => Riboflavin. FMN + H2O <=> Riboflavin + Orthophosphate (R00548, EC 3.1.3.102). Catalysed by FMN hydrolase / 5-amino-6-(5-phospho-D-ribitylamino)uracil phosphatase: K3169_00640.
- Reduced FMN => Dimethylbenzimidazole. Reduced FMN + Oxygen <=> Dimethylbenzimidazole + D-Erythrose 4-phosphate + H2O (R09083, EC 1.13.11.79). Catalysed by 5,6-dimethylbenzimidazole synthase: bluB (K3169_22350).
- Dimethylallyl phosphate + Reduced FMN => Prenylated FMNH2. Dimethylallyl phosphate + Reduced FMN <=> Prenylated FMNH2 + Orthophosphate (R11225, EC 2.5.1.129). Catalysed by flavin prenyltransferase: ubiX (K3169_26725).
- FMN => Reduced FMN. Reduced FMN + NADP+ <=> FMN + NADPH + H+ (R05706, EC 1.5.1.38). Catalysed by FMN reductase: ssuE (K3169_20130).
- Dimethylallyl diphosphate => Dimethylallyl phosphate. Dimethylallyl diphosphate + H2O <=> Dimethylallyl phosphate + Orthophosphate (R12896, EC 3.6.1.-). Catalysed by ADP-ribose diphosphatase: K3169_03525.

[Compounds on the reference map, across all species]
FAD; GTP; FMN; D-Ribulose 5-phosphate; Dimethylallyl diphosphate; Riboflavin; Ribitol; Reduced riboflavin; 5-Amino-6-(5'-phosphoribosylamino)uracil; 2,5-Diamino-6-(5-phospho-D-ribosylamino)pyrimidin-4(3H)-one; FADH2; Prenol; Lumichrome; Reduced FMN; Dimethylbenzimidazole; 6,7-Dimethyl-8-(D-ribityl)lumazine; 5-Amino-6-(5'-phospho-D-ribitylamino)uracil; 5-Amino-6-(1-D-ribitylamino)uracil; 7-Hydroxy-6-methyl-8-ribityllumazine; L-3,4-Dihydroxybutan-2-one 4-phosphate; 2-Amino-5-formylamino-6-(5-phospho-D-ribosylamino)pyrimidin-4(3H)-one; 2,5-Diamino-6-(5-phospho-D-ribitylamino)pyrimidin-4(3H)-one; Dimethylallyl phosphate; Prenylated FMNH2

[Modules complete in this genome]
- Riboflavin biosynthesis, plants and bacteria, GTP => riboflavin/FMN/FAD (M00125)

[Related pathways]
- Pentose phosphate pathway; Pentose and glucuronate interconversions; Purine metabolism; Porphyrin metabolism; Terpenoid backbone biosynthesis
